One subsystem of EMBL GEMs Sphingomonas hankookensis CN3, a genome-scale metabolic model of Sphingomonas hankookensis CN3: 23 reactions and 12 genes.
The model file names no subsystems; reactions are grouped by the subsystem or pathway that their identifiers have in BiGG, VMH, KEGG or MetaCyc, so a group may be only a fragment of its pathway.

reaction | equation | compartment | EC | gene rule | PMID
3,4DHBZt2 | 3,4-Dihydroxybenzoate [extracellular space] ⇌ 3,4-Dihydroxybenzoate [periplasm] | several | - | WP_066692213.1 | -
DHCINM transport via diffusion  extracellular to periplasm | 3,4-Dihydroxy-trans-cinnamate [extracellular space] ⇌ 3,4-Dihydroxy-trans-cinnamate [periplasm] | several | - | - | -
3-methylbutanoic acid transport via diffusion (extracellular to periplasm) | 3-Methylbutanoic acid [extracellular space] ⇌ 3-Methylbutanoic acid [periplasm] | several | - | WP_066688507.1 | -
4-hydroxybenzaldehyde transport via diffusion (extracellular to periplasm) | 4-Hydroxybenzaldehyde [extracellular space] ⇌ 4-Hydroxybenzaldehyde [periplasm] | several | - | WP_066688507.1 | -
4-Hydroxybenzoate transport (extracellular) | 4-Hydroxybenzoate [extracellular space] ⇌ 4-Hydroxybenzoate [periplasm] | several | - | WP_066688507.1 | -
Arsenate transporter (extracellular to periplasm) | Arsenate [extracellular space] ⇌ Arsenate [periplasm] | several | - | WP_066688507.1 | -
Benzyl alcohol transport via diffusion (extraorganism to periplasm) | Benzyl alcohol [periplasm] ⇌ Benzyl alcohol [extracellular space] | several | - | WP_066688507.1 | -
Benzoate transport via diffusion (extracellular to periplasm) | Benzoate [extracellular space] ⇌ Benzoate [periplasm] | several | - | WP_066688507.1 | -
Ferric-dicitrate transport via ton system (extracellular) | Fe(III)dicitrate [extracellular space] + H+ [periplasm] → H+ [cytosol] + Fe(III)dicitrate [periplasm] | several | - | WP_066689646.1 and WP_066689647.1 and WP_066690031.1 and WP_066692207.1 | -
Fe-enterobactin transport via ton system (extracellular) | Fe-enterobactin [extracellular space] + H+ [periplasm] → H+ [cytosol] + Fe-enterobactin [periplasm] | several | - | WP_066689646.1 and WP_066689647.1 and WP_066692207.1 and WP_066694039.1 | -
Ferulate transport via diffusion  extracellular to periplasm | Ferulate [extracellular space] ⇌ Ferulate [periplasm] | several | - | - | -
Guanine transport via diffusion (extracellular to periplasm) | Guanine [extracellular space] ⇌ Guanine [periplasm] | several | - | WP_066688507.1 | -
4-hydroxyphenylacetate transport via diffusion (extracellular to periplasm) | 4-Hydroxyphenylacetate [extracellular space] ⇌ 4-Hydroxyphenylacetate [periplasm] | several | - | WP_066693263.1 | -
Isobutyrate transport via diffusion (extracellular to periplasm) | Isobutyrate [extracellular space] ⇌ Isobutyrate [periplasm] | several | - | WP_066688507.1 | -
Oxalate:Formate antiporter (extracellular to periplasm) | Oxalate [extracellular space] ⇌ Oxalate [periplasm] | several | - | WP_066688507.1 | -
Salmochelin S4 Fe III transport via ton system extracellular | H+ [periplasm] + Salmochelin-S4-Fe-III [extracellular space] → H+ [cytosol] + Salmochelin-S4-Fe-III [periplasm] | several | - | (WP_066689646.1 and WP_066689647.1 and WP_066691141.1 and WP_066692207.1) or (WP_066689646.1 and WP_066689647.1 and WP_066692207.1 and WP_066694039.1) | -
Toluene  outer membrane porin transport | Toluene [extracellular space] ⇌ Toluene [periplasm] | several | - | WP_066688507.1 | -
Vanillin transport via diffusion  extracellular to periplasm | Vanillin [extracellular space] ⇌ Vanillin [periplasm] | several | - | - | -
Vanillate transport via diffusion  extracellular to periplasm | Vanillate [extracellular space] ⇌ Vanillate [periplasm] | several | - | - | -
Novobiocin transport via diffusion (extracellular to periplasm) | Novobiocin [extracellular space] ⇌ Novobiocin [periplasm] | several | - | none (spontaneous) | -
Novobiocin transport via TolC system | H+ [periplasm] + Novobiocin [periplasm] → H+ [cytosol] + Novobiocin [extracellular space] | several | - | WP_066687777.1 and WP_066689682.1 and WP_066689755.1 | -
Rifampin transport via diffusion (extracellular to periplasm) | Rifampin [extracellular space] ⇌ Rifampin [periplasm] | several | - | none (spontaneous) | -
Rifampin transport via TolC system | H+ [periplasm] + Rifampin [periplasm] → H+ [cytosol] + Rifampin [extracellular space] | several | - | WP_066687777.1 and WP_066689682.1 and WP_066689755.1 | -

Subsystem: Transport, Outer Membrane